# Protein biosynthesis > ribosome biogenesis > small ribosomal subunit (SSU) > SSU proteome > component RPSa

Organism: Chara braunii
Source: MapMan bin assignment (PLAZA 5.0)

Genes assigned to this bin (1):
- CBR_g52047

Identifier: 17.1.3.1.1
Parent bin: Protein biosynthesis > ribosome biogenesis > small ribosomal subunit (SSU) > SSU proteome
